Pathway: beta-Alanine metabolism - Bacillus smithii
KEGG pathway bsm00410
Organism: Bacillus smithii (Prokaryotes > Bacteria > Bacilli > Bacillus)
The steps and any description are KEGG's general ones. This genome's genes are matched to them by orthology.
Class: Metabolism > Metabolism of other amino acids

[Pyrimidine degradation, uracil => beta-alanine, thymine => 3-aminoisobutanoate (module M00046, complete in this genome)]
(1) Uracil <=> 5,6-Dihydrouracil. 5,6-Dihydrouracil + NAD+ <=> Uracil + NADH + H+ (R00977, EC 1.3.1.1). Catalysed by dihydropyrimidine dehydrogenase (NAD+) subunit PreT: BSM4216_2467; dihydropyrimidine dehydrogenase (NAD+) subunit PreA: BSM4216_2466.
(2) 5,6-Dihydrouracil <=> 3-Ureidopropionate. 5,6-Dihydrouracil + H2O <=> 3-Ureidopropionate (R02269, EC 3.5.2.2). Catalysed by dihydropyrimidinase: BSM4216_2465.
(3) 3-Ureidopropionate <=> beta-Alanine. 3-Ureidopropionate + H2O <=> beta-Alanine + CO2 + Ammonia (R00905, EC 3.5.1.6). Catalysed by beta-ureidopropionase / N-carbamoyl-L-amino-acid hydrolase: BSM4216_2144, BSM4216_2469.
(4) New starting compound: Thymine => (R)-5,6-Dihydrothymine. (R)-5,6-Dihydrothymine + NAD+ <=> Thymine + NADH + H+ (R11026, EC 1.3.1.1). Catalysed by dihydropyrimidine dehydrogenase (NAD+) subunit PreT: BSM4216_2467; dihydropyrimidine dehydrogenase (NAD+) subunit PreA: BSM4216_2466.
(5) (R)-5,6-Dihydrothymine => (R)-3-Ureidoisobutyrate. (R)-5,6-Dihydrothymine + H2O <=> (R)-3-Ureidoisobutyrate (R03055, EC 3.5.2.2). Catalysed by dihydropyrimidinase: BSM4216_2465.
(6) (R)-3-Ureidoisobutyrate => (R)-3-Amino-2-methylpropanoate. (R)-3-Ureidoisobutyrate + H2O <=> (R)-3-Amino-2-methylpropanoate + CO2 + Ammonia (R04666, EC 3.5.1.6). Catalysed by beta-ureidopropionase / N-carbamoyl-L-amino-acid hydrolase: BSM4216_2144, BSM4216_2469.

[Further reactions]
* Propanoyl-CoA <=> Propenoyl-CoA. Electron-transferring flavoprotein + Propanoyl-CoA <=> Reduced electron-transferring flavoprotein + Propenoyl-CoA (R04432, EC 1.3.8.1). Catalysed by butyryl-CoA dehydrogenase: BSM4216_3703.
* 3-Oxopropanoate => Acetyl-CoA. 3-Oxopropanoate + CoA + NAD+ <=> Acetyl-CoA + CO2 + NADH + H+ (R00705, EC 1.2.1.18, 1.2.1.27). Catalysed by malonate-semialdehyde dehydrogenase (acetylating) / methylmalonate-semialdehyde dehydrogenase: BSM4216_1803.
* 3-Oxopropanoate => Acetyl-CoA. 3-Oxopropanoate + CoA + NADP+ <=> Acetyl-CoA + CO2 + NADPH + H+ (R00706, EC 1.2.1.18). Catalysed by malonate-semialdehyde dehydrogenase (acetylating) / methylmalonate-semialdehyde dehydrogenase: BSM4216_1803.
* beta-Alanine <=> 3-Oxopropanoate. beta-Alanine + 2-Oxoglutarate <=> 3-Oxopropanoate + L-Glutamate (R00908, EC 2.6.1.120, 2.6.1.19). Catalysed by 4-aminobutyrate aminotransferase / (S)-3-amino-2-methylpropionate transaminase / 5-aminovalerate transaminase: BSM4216_1876; beta-alanine---2-oxoglutarate transaminase: BSM4216_2471.
* beta-Alanine => Pantothenate. ATP + (R)-Pantoate + beta-Alanine <=> AMP + Diphosphate + Pantothenate (R02473, EC 6.3.2.1). Catalysed by pantoate--beta-alanine ligase: BSM4216_2313.
* L-Aspartate => beta-Alanine. L-Aspartate <=> beta-Alanine + CO2 (R00489, EC 4.1.1.11). Catalysed by aspartate 1-decarboxylase: BSM4216_2312.
* 3-Aminopropanal => beta-Alanine. 3-Aminopropanal + NAD+ + H2O <=> beta-Alanine + NADH + H+ (R00904, EC 1.2.1.3). Catalysed by aldehyde dehydrogenase (NAD+): BSM4216_1665.
* 4-Aminobutyraldehyde => 4-Aminobutanoate. 4-Aminobutyraldehyde + NAD+ + H2O <=> 4-Aminobutanoate + NADH + H+ (R02549, EC 1.2.1.3). Catalysed by aldehyde dehydrogenase (NAD+): BSM4216_1665.

[Modules complete in this genome]
* Pyrimidine degradation, uracil => beta-alanine, thymine => 3-aminoisobutanoate (M00046)
